Pathway: Streptomycin biosynthesis - Denitrovibrio acetiphilus
KEGG pathway dap00521
Organism: Denitrovibrio acetiphilus (Prokaryotes > Bacteria > Deferribacterota > Denitrovibrio)
Projected from a reference pathway through KEGG orthologs, so not all of it need apply to this organism.
Class: Metabolism > Biosynthesis of other secondary metabolites

## dTDP-L-Rha biosynthesis, Glc-1P => dTDP-L-Rha (module M00793, partly present)
(1) D-Glucose 1-phosphate => dTDP-glucose. dTTP + D-Glucose 1-phosphate <=> Diphosphate + dTDP-glucose (R02328, EC 2.7.7.24). Catalysed by glucose-1-phosphate thymidylyltransferase: Dacet_2761.
(2) dTDP-glucose => dTDP-4-oxo-6-deoxy-D-glucose. dTDP-glucose <=> dTDP-4-oxo-6-deoxy-D-glucose + H2O (R06513, EC 4.2.1.46). Catalysed by dTDP-glucose 4,6-dehydratase: Dacet_2762.
(3) dTDP-4-oxo-6-deoxy-D-glucose => dTDP-4-dehydro-beta-L-rhamnose. Reaction R06514. No gene is listed for this step.
(4) dTDP-4-dehydro-beta-L-rhamnose => dTDP-L-rhamnose. Reaction R02777. No gene is listed for this step.

## Further reactions
  D-Glucose 1-phosphate <=> D-Glucose 6-phosphate (R08639, EC 5.4.2.2). Catalysed by phosphomannomutase / phosphoglucomutase: Dacet_0873.
  1D-myo-Inositol 3-phosphate => myo-Inositol. 1D-myo-Inositol 3-phosphate + H2O <=> myo-Inositol + Orthophosphate (R01187, EC 3.1.3.25). Catalysed by myo-inositol-1(or 4)-monophosphatase: Dacet_1160.
  D-Glucose => D-Glucose 6-phosphate. ATP + D-Glucose <=> ADP + D-Glucose 6-phosphate (R00299, EC 2.7.1.2). Catalysed by glucokinase: Dacet_2223.
